DTDP-L-rhamnose biosynthesis in Streptomyces marianii

Class: Carbohydrate biosynthesis. Proteins placed by automatic annotation (unreviewed entries).

Other members. Genes: rfbD (FEF34_36560, A0A5R9EF52)
